# Cell cycle organisation > mitosis and meiosis > meiotic recombination > DNA strand exchange > HOP2-MND1 presynaptic filament stabilization complex > component MND1

Organism: Magnolia biondii
Source: MapMan bin assignment (PLAZA 5.0)

Genes assigned to this bin (1):
- MBI01_g35891_MAGBIO

Identifier: 13.3.5.4.5.1
Parent bin: Cell cycle organisation > mitosis and meiosis > meiotic recombination > DNA strand exchange > HOP2-MND1 presynaptic filament stabilization complex
